Organism: Methanococcus voltae A3. Proteins placed by automatic annotation (unreviewed entries).

Other members. Genes: Mvol_0582 (D7DSY1), Mvol_0794 (D7DTJ3), Mvol_0795 (D7DTJ4), Mvol_0807 (D7DTK6), Mvol_0808 (D7DTK7), Mvol_1263 (D7DUW0)

Pathway: coenzyme M-coenzyme B heterodisulfide reduction (cofactor metabolism) in Methanococcus voltae A3.
